Vitamin B6 metabolism - Baekduia sp. Peel2402
KEGG pathway baek00750
Organism: Baekduia sp. Peel2402
Derived from the reference map by orthology, which does not show that the pathway is active here.
Only part of this genome's gene assignments is listed here.
Class: Metabolism > Metabolism of cofactors and vitamins

[Reactions]
  D-Ribose 5-phosphate + D-Glyceraldehyde 3-phosphate + L-Glutamine => Pyridoxal phosphate. D-Ribose 5-phosphate + D-Glyceraldehyde 3-phosphate + L-Glutamine <=> Pyridoxal phosphate + L-Glutamate + 3 H2O + Orthophosphate (R10089, EC 4.3.3.6). Catalysed by pyridoxal 5'-phosphate synthase pdxS subunit: pdxS (ACT01A_02355).
